RNA biosynthesis > RNA polymerase II-dependent transcription > transcription elongation > ELONGATOR transcription elongation complex > associated regulatory component DRL1
Oryza sativa Kitaake, MapMan bin assignment (PLAZA 5.0)

Identifier: 15.3.5.2.7
Parent bin: RNA biosynthesis > RNA polymerase II-dependent transcription > transcription elongation > ELONGATOR transcription elongation complex

Genes assigned to this bin (1):
- OsKitaake11g113500
